Pathway: Pyrimidine metabolism - Pseudoalteromonas carrageenovora
KEGG pathway pcar00240
Organism: Pseudoalteromonas carrageenovora (Prokaryotes > Bacteria > other Gammaproteobacteria > Pseudoalteromonas)
Derived from the reference map by orthology, which does not show that the pathway is active here.
Class: Metabolism > Nucleotide metabolism

Pyrimidine ribonucleotide biosynthesis, UMP => UDP/UTP,CDP/CTP (module M00052, complete in this genome)
1) UMP <=> UDP. ATP + UMP <=> ADP + UDP (R00158, EC 2.7.4.22). Catalysed by uridylate kinase: PC2016_2154.
2) UDP <=> UTP. ATP + UDP <=> ADP + UTP (R00156, EC 2.7.4.6). Catalysed by nucleoside-diphosphate kinase: PC2016_3705.
3) UTP => CTP. ATP + UTP + Ammonia <=> ADP + Orthophosphate + CTP (R00571, EC 6.3.4.2). Catalysed by CTP synthase: PC2016_2414. Alternatively: ATP + UTP + L-Glutamine + H2O <=> ADP + Orthophosphate + CTP + L-Glutamate (R00573, EC 6.3.4.2). Catalysed by CTP synthase: PC2016_2414.
4) CTP <=> CDP. ATP + CDP <=> ADP + CTP (R00570, EC 2.7.4.6). Catalysed by nucleoside-diphosphate kinase: PC2016_3705.

Deoxyribonucleotide biosynthesis, ADP/GDP/CDP/UDP => dATP/dGTP/dCTP/dUTP (module M00053, complete in this genome)
1) ADP => dADP. dADP + Thioredoxin disulfide + H2O <=> Thioredoxin + ADP (R02017, EC 1.17.4.1). Catalysed by ribonucleoside-diphosphate reductase alpha chain: PC2016_1483; ribonucleoside-diphosphate reductase beta chain: PC2016_1482.
2) dADP => dATP. ATP + dADP <=> ADP + dATP (R01137, EC 2.7.4.6). Catalysed by nucleoside-diphosphate kinase: PC2016_3705.
3) New starting compound: GDP => dGDP. dGDP + Thioredoxin disulfide + H2O <=> GDP + Thioredoxin (R02019, EC 1.17.4.1). Catalysed by ribonucleoside-diphosphate reductase alpha chain: PC2016_1483; ribonucleoside-diphosphate reductase beta chain: PC2016_1482.
4) dGDP => dGTP. ATP + dGDP <=> ADP + dGTP (R01857, EC 2.7.4.6). Catalysed by nucleoside-diphosphate kinase: PC2016_3705.
5) New starting compound: CDP => dCDP. dCDP + Thioredoxin disulfide + H2O <=> Thioredoxin + CDP (R02024, EC 1.17.4.1). Catalysed by ribonucleoside-diphosphate reductase alpha chain: PC2016_1483; ribonucleoside-diphosphate reductase beta chain: PC2016_1482.
6) dCDP <=> dCTP. ATP + dCDP <=> ADP + dCTP (R02326, EC 2.7.4.6). Catalysed by nucleoside-diphosphate kinase: PC2016_3705.
7) New starting compound: UDP => dUDP. dUDP + Thioredoxin disulfide + H2O <=> Thioredoxin + UDP (R02018, EC 1.17.4.1). Catalysed by ribonucleoside-diphosphate reductase alpha chain: PC2016_1483; ribonucleoside-diphosphate reductase beta chain: PC2016_1482.
8) dUDP <=> dUTP. ATP + dUDP <=> ADP + dUTP (R02331, EC 2.7.4.6). Catalysed by nucleoside-diphosphate kinase: PC2016_3705.

De novo pyrimidine biosynthesis, glutamine (+ PRPP) => UMP (module M00051, partly present)
1) L-Glutamine => Carbamoyl phosphate. 2 ATP + L-Glutamine + HCO3- + H2O <=> 2 ADP + Orthophosphate + L-Glutamate + Carbamoyl phosphate (R00575, EC 6.3.5.5). Catalysed by carbamoyl-phosphate synthase large subunit: PC2016_1249; carbamoyl-phosphate synthase small subunit: PC2016_1248.
2) Carbamoyl phosphate => N-Carbamoyl-L-aspartate. Carbamoyl phosphate + L-Aspartate <=> Orthophosphate + N-Carbamoyl-L-aspartate (R01397, EC 2.1.3.2). Catalysed by aspartate carbamoyltransferase catalytic subunit: PC2016_0846.
3) N-Carbamoyl-L-aspartate <=> (S)-Dihydroorotate. (S)-Dihydroorotate + H2O <=> N-Carbamoyl-L-aspartate (R01993, EC 3.5.2.3). Catalysed by dihydroorotase: PC2016_1202.
4) (S)-Dihydroorotate <=> Orotate. (S)-Dihydroorotate + Quinone <=> Orotate + Hydroquinone (R01868, EC 1.3.5.2). Catalysed by dihydroorotate dehydrogenase: PC2016_1741.
5) Orotate + 5-Phospho-alpha-D-ribose 1-diphosphate <=> Orotidine 5'-phosphate. Orotidine 5'-phosphate + Diphosphate <=> Orotate + 5-Phospho-alpha-D-ribose 1-diphosphate (R01870, EC 2.4.2.10). Catalysed by orotate phosphoribosyltransferase: PC2016_0274.
6) Orotidine 5'-phosphate => UMP. Orotidine 5'-phosphate <=> UMP + CO2 (R00965, EC 4.1.1.23). Catalysed by orotidine-5'-phosphate decarboxylase: PC2016_1494.

Pyrimidine deoxyribonucleotide biosynthesis, UDP => dTTP (module M00938, partly present)
1) UDP => dUDP. Reaction R02018 (PC2016_1483, PC2016_1482), as in step 7 of module M00053.
2) dUDP <=> dUTP. Reaction R02331 (PC2016_3705), as in step 8 of module M00053.
3) dUTP => dUMP. Reaction R02100. No gene is listed for this step.
4) dUMP => dTMP. dUMP + 5,10-Methylenetetrahydrofolate <=> Dihydrofolate + dTMP (R02101, EC 2.1.1.45). Catalysed by thymidylate synthase: PC2016_2407.
5) dTMP => dTDP. ATP + dTMP <=> ADP + dTDP (R02094, EC 2.7.4.9). Catalysed by dTMP kinase: PC2016_1880.
6) dTDP <=> dTTP. ATP + dTDP <=> ADP + dTTP (R02093, EC 2.7.4.6). Catalysed by nucleoside-diphosphate kinase: PC2016_3705.

Further reactions
  Uracil => UMP. UMP + Diphosphate <=> Uracil + 5-Phospho-alpha-D-ribose 1-diphosphate (R00966, EC 2.4.2.9). Catalysed by uracil phosphoribosyltransferase: PC2016_3363.
  UMP => Uridine. UMP + H2O <=> Uridine + Orthophosphate (R00963, EC 3.1.3.5, 3.1.3.-). Catalysed by 5'/3'-nucleotidase: PC2016_0802; pyrimidine 5'-nucleotidase: PC2016_0591; 5'-nucleotidase / UDP-sugar diphosphatase: PC2016_0954, PC2016_3408.
  Uridine => UMP. ATP + Uridine <=> ADP + UMP (R00964, EC 2.7.1.48). Catalysed by uridine kinase: PC2016_3805.
  UMP => Uracil. UMP + H2O <=> Uracil + D-Ribose 5-phosphate (R12955, EC 3.2.2.10). Catalysed by pyrimidine/purine-5'-nucleotide nucleosidase: PC2016_3274.
  Uridine => UMP. UTP + Uridine <=> UDP + UMP (R00967). Catalysed by uridine kinase: PC2016_3805.
  Uridine => UMP. GTP + Uridine <=> GDP + UMP (R00968, EC 2.7.1.48). Catalysed by uridine kinase: PC2016_3805.
  Uridine => UMP. ITP + Uridine <=> IDP + UMP (R00970). Catalysed by uridine kinase: PC2016_3805.
  Uridine <=> Uracil. Uridine + Orthophosphate <=> Uracil + alpha-D-Ribose 1-phosphate (R01876, EC 2.4.2.2, 2.4.2.3). Catalysed by uridine phosphorylase: PC2016_3434; purine/pyrimidine-nucleoside phosphorylase: PC2016_0788.
  Uridine => UMP. dGTP + Uridine <=> dGDP + UMP (R01880). Catalysed by uridine kinase: PC2016_3805.
  Uridine => UMP. dTTP + Uridine <=> dTDP + UMP (R02097). Catalysed by uridine kinase: PC2016_3805.
  Uridine => UMP. dCTP + Uridine <=> dCDP + UMP (R02327). Catalysed by uridine kinase: PC2016_3805.
  Uridine => UMP. dUTP + Uridine <=> dUDP + UMP (R02332). Catalysed by uridine kinase: PC2016_3805.
  dUMP => dUDP. ATP + dUMP <=> ADP + dUDP (R02098, EC 2.7.4.9). Catalysed by dTMP kinase: PC2016_1880.
  dUMP => Deoxyuridine. dUMP + H2O <=> Deoxyuridine + Orthophosphate (R02102, EC 3.1.3.5, 3.1.3.-). Catalysed by 5'/3'-nucleotidase: PC2016_0802; pyrimidine 5'-nucleotidase: PC2016_0591; 5'-nucleotidase / UDP-sugar diphosphatase: PC2016_0954, PC2016_3408.
  Deoxyuridine => dUMP. ATP + Deoxyuridine <=> ADP + dUMP (R02099, EC 2.7.1.21). Catalysed by thymidine kinase: PC2016_3458.
  Deoxyuridine <=> Uracil. Deoxyuridine + Orthophosphate <=> Uracil + 2-Deoxy-D-ribose 1-phosphate (R02484, EC 2.4.2.3). Catalysed by uridine phosphorylase: PC2016_3434.
  dTMP => Thymidine. dTMP + H2O <=> Thymidine + Orthophosphate (R01569, EC 3.1.3.5, 3.1.3.-). Catalysed by 5'/3'-nucleotidase: PC2016_0802; pyrimidine 5'-nucleotidase: PC2016_0591; 5'-nucleotidase / UDP-sugar diphosphatase: PC2016_0954, PC2016_3408.
  Thymidine => dTMP. ATP + Thymidine <=> ADP + dTMP (R01567, EC 2.7.1.21). Catalysed by thymidine kinase: PC2016_3458.
  dTMP => Thymine. dTMP + H2O <=> Thymine + 2-Deoxy-D-ribose 1-phosphate (R12956, EC 3.2.2.10). Catalysed by pyrimidine/purine-5'-nucleotide nucleosidase: PC2016_3274.
  Thymidine <=> Thymine + 2-Deoxy-D-ribose 1-phosphate. Thymidine + Orthophosphate <=> Thymine + 2-Deoxy-D-ribose 1-phosphate (R01570, EC 2.4.2.2). Catalysed by purine/pyrimidine-nucleoside phosphorylase: PC2016_0788.
  dTTP => dTMP. dTTP + H2O <=> dTMP + Diphosphate (R11323, EC 3.6.1.9, 3.6.1.-). Catalysed by nucleoside triphosphate diphosphatase: PC2016_2415; nucleoside triphosphate pyrophosphatase: PC2016_0386.
  UTP => UMP. UTP + H2O <=> UMP + Diphosphate (R00662, EC 3.6.1.9, 3.6.1.-). Catalysed by nucleoside triphosphate diphosphatase: PC2016_2415; nucleoside triphosphate pyrophosphatase: PC2016_0386; UTP pyrophosphatase: PC2016_2013.
  CTP => CMP. CTP + H2O <=> CMP + Diphosphate (R00515, EC 3.6.1.9, 3.6.1.-). Catalysed by nucleoside triphosphate diphosphatase: PC2016_2415; nucleoside triphosphate pyrophosphatase: PC2016_0386.
  CMP => Cytosine. CMP + H2O <=> Cytosine + D-Ribose 5-phosphate (R00510, EC 3.2.2.10). Catalysed by pyrimidine/purine-5'-nucleotide nucleosidase: PC2016_3274.
  Cytosine <=> Cytidine. Cytidine + Orthophosphate <=> Cytosine + alpha-D-Ribose 1-phosphate (R02296, EC 2.4.2.2). Catalysed by purine/pyrimidine-nucleoside phosphorylase: PC2016_0788.
  Cytidine => CMP. ATP + Cytidine <=> ADP + CMP (R00513, EC 2.7.1.48). Catalysed by uridine kinase: PC2016_3805.
  CMP => Cytidine. CMP + H2O <=> Cytidine + Orthophosphate (R00511, EC 3.1.3.5, 3.1.3.-). Catalysed by 5'/3'-nucleotidase: PC2016_0802; pyrimidine 5'-nucleotidase: PC2016_0591; 5'-nucleotidase / UDP-sugar diphosphatase: PC2016_0954, PC2016_3408.
  Cytidine => CMP. UTP + Cytidine <=> UDP + CMP (R00516). Catalysed by uridine kinase: PC2016_3805.
  CMP <=> CDP. ATP + CMP <=> ADP + CDP (R00512, EC 2.7.4.25). Catalysed by CMP/dCMP kinase: PC2016_1489.
  dCMP => Deoxycytidine. dCMP + H2O <=> Deoxycytidine + Orthophosphate (R01664, EC 3.1.3.5, 3.1.3.-). Catalysed by 5'/3'-nucleotidase: PC2016_0802; pyrimidine 5'-nucleotidase: PC2016_0591; 5'-nucleotidase / UDP-sugar diphosphatase: PC2016_0954, PC2016_3408.
  dCMP <=> dCDP. ATP + dCMP <=> ADP + dCDP (R01665, EC 2.7.4.25). Catalysed by CMP/dCMP kinase: PC2016_1489.
  2'-Deoxy-5-hydroxymethylcytidine-5'-diphosphate => 2'-Deoxy-5-hydroxymethylcytidine-5'-triphosphate. 2'-Deoxy-5-hydroxymethylcytidine-5'-diphosphate + ATP <=> 2'-Deoxy-5-hydroxymethylcytidine-5'-triphosphate + ADP (R00139, EC 2.7.4.6). Catalysed by nucleoside-diphosphate kinase: PC2016_3705.
  Deoxycytidine => Deoxyuridine. Deoxycytidine + H2O <=> Deoxyuridine + Ammonia (R02485, EC 3.5.4.5). Catalysed by cytidine deaminase: PC2016_3435.
  dCTP => dUTP. dCTP + H2O <=> dUTP + Ammonia (R02325, EC 3.5.4.13). Catalysed by dCTP deaminase: PC2016_1366.
  Cytidine => CMP. GTP + Cytidine <=> GDP + CMP (R00517, EC 2.7.1.48). Catalysed by uridine kinase: PC2016_3805.
  Cytidine => CMP. dATP + Cytidine <=> dADP + CMP (R01548). Catalysed by uridine kinase: PC2016_3805.
  Cytidine => Uridine. Cytidine + H2O <=> Uridine + Ammonia (R01878, EC 3.5.4.5). Catalysed by cytidine deaminase: PC2016_3435.
  Cytidine => CMP. dGTP + Cytidine <=> dGDP + CMP (R02091). Catalysed by uridine kinase: PC2016_3805.
  Cytidine => CMP. dCTP + Cytidine <=> dCDP + CMP (R02371). Catalysed by uridine kinase: PC2016_3805.
  Cytidine => CMP. dUTP + Cytidine <=> dUDP + CMP (R02372). Catalysed by uridine kinase: PC2016_3805.
  3'-UMP => Uridine. 3'-UMP + H2O <=> Uridine + Orthophosphate (R01877, EC 3.1.3.6). Catalysed by 5'/3'-nucleotidase: PC2016_0802.
  3'-CMP => Cytidine. 3'-CMP + H2O <=> Cytidine + Orthophosphate (R02370, EC 3.1.3.6). Catalysed by 5'/3'-nucleotidase: PC2016_0802.

Modules complete in this genome
  Pyrimidine ribonucleotide biosynthesis, UMP => UDP/UTP,CDP/CTP (M00052)
  Deoxyribonucleotide biosynthesis, ADP/GDP/CDP/UDP => dATP/dGTP/dCTP/dUTP (M00053)
